L-valine degradation in Streptomyces cupreus

Class: Amino-acid degradation. Proteins placed by automatic annotation (unreviewed entries).

Member: valine dehydrogenase (NAD(+)) (EC 1.4.1.23). Genes: H4N64_34685 (A0A7X1JAB1)
  L-valine + NAD(+) + H2O = 3-methyl-2-oxobutanoate + NH4(+) + NADH + H(+) [RHEA:30763]
